Oxidative phosphorylation in Paramesorhizobium leguminum

Class: Energy metabolism. Proteins placed by automatic annotation (unreviewed entries).

Member: cytochrome-c oxidase (EC 7.1.1.9). Genes: C7477_101274 (A0A318T7S3)
  4 Fe(II)-[cytochrome c] + O2 + 8 H(+)(in) = 4 Fe(III)-[cytochrome c] + 2 H2O + 4 H(+)(out) [RHEA:11436]
